Acetyl-CoA biosynthesis in Paraclostridium bifermentans

Class: Metabolic intermediate biosynthesis. Proteins placed by automatic annotation (unreviewed entries).

Sub-pathway: acetyl-CoA from acetate
Step 1 of 2: acetate kinase (EC 2.7.2.1). Genes: ackA (D4A35_14150, A0A1X2JIX2)
  acetate + ATP = acetyl phosphate + ADP [RHEA:11352]
